A KEGG organism pathway
Organism: Esox lucius (northern pike) (Eukaryotes > Animals > Fishes > other Teleostei) (part 2 of 2)
Genes are placed on KEGG's reference pathway by orthology. The organism may not use every step.

## Genes
igf1rb (105016672): insulin-like growth factor 1 receptor [K05087; EC 2.7.10.1]
igf1ra (105023472): insulin-like growth factor 1 receptor [K05087; EC 2.7.10.1]
pdgfra (105011836): platelet-derived growth factor receptor alpha [K04363; EC 2.7.10.1]
pdgfrb (105025839): platelet-derived growth factor receptor beta-like isoform X1 [K05089; EC 2.7.10.1]
105030015: platelet-derived growth factor receptor beta [K05089; EC 2.7.10.1]
csf1ra (105025838): macrophage colony-stimulating factor 1 receptor 1 isoform X1 [K05090; EC 2.7.10.1]
csf1rb (105030014): macrophage colony-stimulating factor 1 receptor 1 [K05090; EC 2.7.10.1]
kita (105011837): mast/stem cell growth factor receptor Kit isoform X1 [K05091; EC 2.7.10.1]
kitb (105020866): mast/stem cell growth factor receptor kita [K05091; EC 2.7.10.1]
flt3 (105021947): receptor-type tyrosine-protein kinase FLT3 isoform X1 [K05092; EC 2.7.10.1]
kdrl (105029482): vascular endothelial growth factor receptor kdr-like [K05096; EC 2.7.10.1]
flt1 (105021948): vascular endothelial growth factor receptor 1 isoform X1 [K05096; EC 2.7.10.1]
flt4 (105026780): vascular endothelial growth factor receptor 3 isoform X1 [K05097; EC 2.7.10.1]
kdr (105011839): vascular endothelial growth factor receptor 2 isoform X1 [K05098; EC 2.7.10.1]
met (105029522): hepatocyte growth factor receptor [K05099; EC 2.7.10.1]
tek (105020503): angiopoietin-1 receptor [K05121; EC 2.7.10.1]
epha2b (105013703): ephrin type-A receptor 2 [K05103; EC 2.7.10.1]
epha2a (105025429): ephrin type-A receptor 2-like isoform X1 [K05103; EC 2.7.10.1]
ret (105028647): proto-oncogene tyrosine-protein kinase receptor Ret isoform X3 [K05126; EC 2.7.10.1]
grb2a (105012273): growth factor receptor-bound protein 2 isoform X1 [K04364]
grb2b (105013161): growth factor receptor-bound protein 2 [K04364]
sos2 (105025539): son of sevenless homolog 2 [K03099]
105026828: son of sevenless [K03099]
hras (105018344): GTPase HRas [K02833]
kras (105022136): GTPase KRas isoform X1 [K07827]
zgc:55558 (105029053): GTPase HRas-like [K07827]
rras2 (105022267): ras-related protein R-Ras2 isoform X1 [K07830]
rras (105029096): ras-related protein R-Ras [K07830]
105019972: ras-related protein M-Ras [K07831]
mrasa (105026246): ras-related protein M-Ras isoform X1 [K07831]
araf (105014388): serine/threonine-protein kinase A-Raf [K08845; EC 2.7.11.1]
braf (105006078): serine/threonine-protein kinase B-raf isoform X1 [K04365; EC 2.7.11.1]
raf1b (105013076): RAF proto-oncogene serine/threonine-protein kinase isoform X2 [K04366; EC 2.7.11.1]
raf1a (105029139): RAF proto-oncogene serine/threonine-protein kinase-like isoform X1 [K04366; EC 2.7.11.1]
map2k1 (105006978): dual specificity mitogen-activated protein kinase kinase 1 [K04368; EC 2.7.12.2]
map2k2a (105011557): dual specificity mitogen-activated protein kinase kinase 2 [K04369; EC 2.7.12.2]
map2k2b (105020581): dual specificity mitogen-activated protein kinase kinase 2-like [K04369; EC 2.7.12.2]
lamtor3 (105023295): ragulator complex protein LAMTOR3 [K04370]
mapk3 (105012809): mitogen-activated protein kinase 1 [K04371; EC 2.7.11.24]
mapk1 (105006515): mitogen-activated protein kinase 1 [K04371; EC 2.7.11.24]
105006075: MAP kinase-interacting serine/threonine-protein kinase 2 [K04372; EC 2.7.11.1]
mknk1 (105028139): MAP kinase-interacting serine/threonine-protein kinase 1 isoform X1 [K04372; EC 2.7.11.1]
mknk2b (105011671): MAP kinase-interacting serine/threonine-protein kinase 2 [K04372; EC 2.7.11.1]
rps6ka1 (105006544): ribosomal protein S6 kinase alpha-1 isoform X1 [K04373; EC 2.7.11.1]
rps6kal (105030211): ribosomal protein S6 kinase alpha-6 isoform X1 [K04373; EC 2.7.11.1]
105027683: ribosomal protein S6 kinase alpha-3 isoform X2 [K04373; EC 2.7.11.1]
rps6ka2 (105021344): ribosomal protein S6 kinase alpha-2 isoform X1 [K04373; EC 2.7.11.1]
rps6ka3b (105021995): ribosomal protein S6 kinase alpha-3 isoform X2 [K04373; EC 2.7.11.1]
atf4a (105008440): cyclic AMP-dependent transcription factor ATF-4 [K04374]
atf4b (105029665): cyclic AMP-dependent transcription factor ATF-4 [K04374]
elk1 (105006467): ETS domain-containing protein Elk-1 isoform X1 [K04375]
elk4 (105025447): ETS domain-containing protein Elk-4 isoform X1 [K04376]
myca (105019386): transcriptional regulator Myc [K04377]
mych (105029935): transcriptional regulator Myc-2 [K04377]
mycb (105023685): myc proto-oncogene protein [K04377]
105010673: serum response factor isoform X1 [K04378]
srfa (105030761): serum response factor isoform X1 [K04378]
105005940: proto-oncogene c-Fos-like [K04379]
fosab (105005941): proto-oncogene c-Fos [K04379]
fosaa (105026425): proto-oncogene c-Fos-like isoform X1 [K04379]
mapta (105006079): microtubule-associated protein tau isoform X1 [K04380]
maptb (105023364): microtubule-associated protein tau [K04380]
105012645: uncharacterized protein LOC105012645 [K04381]
stmn1b (105008413): uncharacterized protein LOC105008413 [K04381]
pla2g4ab (105029083): cytosolic phospholipase A2 [K16342; EC 3.1.1.4]
105028802: cytosolic phospholipase A2 [K16342; EC 3.1.1.4]
tnfb (105031348): tumor necrosis factor-like [K03156]
il1b (105007339): interleukin-1 beta [K04519]
105009489: interleukin-1 beta isoform X1 [K04519]
105010856: transforming growth factor beta-1 proprotein [K13375]
tgfb1a (105027026): transforming growth factor beta-1 proprotein [K13375]
tgfb2 (105007294): transforming growth factor beta-2 proprotein [K13376]
tgfb5 (105026733): transforming growth factor beta-2 proprotein [K13376]
tgfb3 (105015709): transforming growth factor beta-3 proprotein [K13377]
105029941: transforming growth factor beta-3 proprotein isoform X1 [K13377]
si:ch211-112c15.8 (105013803): tumor necrosis factor receptor superfamily member 1A [K03158]
tnfrsf1a (105019071): tumor necrosis factor receptor superfamily member 1A [K03158]
il1rl2 (105016335): interleukin-1 receptor type 1 [K04386]
105016334: interleukin-1 receptor type 1 [K04386]
105016333: interleukin-1 receptor type 1-like [K04386]
105006651: interleukin-1 receptor accessory protein [K04723]
tgfbr1b (105019479): TGF-beta receptor type-1 [K04674; EC 2.7.11.30]
105024259: TGF-beta receptor type-1 [K04674; EC 2.7.11.30]
105012782: TGF-beta receptor type-2 [K04388; EC 2.7.11.30]
tgfbr2b (105023521): TGF-beta receptor type-2 [K04388; EC 2.7.11.30]
tgfbr2l (105030836): TGF-beta receptor type-2-like [K04388; EC 2.7.11.30]
faslg (105011736): tumor necrosis factor ligand superfamily member 6 [K04389]
si:ch211-158d24.4 (105014159): tumor necrosis factor [K04389]
fas (105022722): tumor necrosis factor receptor superfamily member 6 isoform X1 [K04390]
rac1b (105026138): ras-related C3 botulinum toxin substrate 1 isoform X1 [K04392]
rac1 (105031492): ras-related C3 botulinum toxin substrate 1 [K04392]
rac2 (105022954): ras-related C3 botulinum toxin substrate 2 (rho family, small GTP binding protein Rac2) [K07860]
rac2 (105031187): ras-related C3 botulinum toxin substrate 2 (rho family, small GTP binding protein Rac2) [K07860]
rac3b (105005703): ras-related C3 botulinum toxin substrate 3 isoform X1 [K07861]
rac3a (105031329): ras-related C3 botulinum toxin substrate 3 [K07861]
cdc42 (105013744): uncharacterized protein LOC105013744 [K04393]
cdc42l (105029961): cell division control protein 42 homolog [K04393]
105025850: cell division control protein 42 homolog [K04393]
cdc42 (105025458): cell division control protein 42 homolog isoform X1 [K04393]
tradd (105016269): tumor necrosis factor receptor type 1-associated DEATH domain protein [K03171]
casp3 (105029385): caspase-3 [K02187; EC 3.4.22.56]
casp3a (105006735): caspase-3 [K02187; EC 3.4.22.56]
105015142: TNF receptor-associated factor 2 isoform X1 [K03173; EC 2.3.2.27]
105014393: TNF receptor-associated factor 2 isoform X1 [K03173; EC 2.3.2.27]
traf2b (105015035): TNF receptor-associated factor 2 [K03173; EC 2.3.2.27]
daxx (105028589): death domain-associated protein 6 [K02308]
myd88 (105007691): myeloid differentiation primary response protein MyD88 [K04729]
irak1 (105028326): interleukin-1 receptor-associated kinase 1 [K04730; EC 2.7.11.1]
irak4 (105026619): interleukin-1 receptor-associated kinase 4 isoform X1 [K04733; EC 2.7.11.1]
traf6 (105025313): TNF receptor-associated factor 6 isoform X1 [K03175; EC 2.3.2.27]
gadd45ga (105030709): growth arrest and DNA damage-inducible protein GADD45 gamma [K04402]
gadd45b (105011357): growth arrest and DNA damage-inducible protein GADD45 beta [K04402]
gadd45ab (105011762): growth arrest and DNA damage-inducible protein GADD45 alpha-like [K04402]
gadd45gb.1 (105015060): growth arrest and DNA damage-inducible protein GADD45 gamma-like [K04402]
gadd45aa (105024086): growth arrest and DNA damage-inducible protein GADD45 alpha [K04402]
tab1 (105031193): TGF-beta-activated kinase 1 and MAP3K7-binding protein 1 isoform X1 [K04403]
tab2 (105017897): TGF-beta-activated kinase 1 and MAP3K7-binding protein 2 isoform X1 [K04404]
ecsit (105020716): evolutionarily conserved signaling intermediate in Toll pathway, mitochondrial [K04405]
105006890: mitogen-activated protein kinase kinase kinase kinase 3 isoform X9 [K04406; EC 2.7.11.1]
105026822: mitogen-activated protein kinase kinase kinase kinase 3 isoform X1 [K04406; EC 2.7.11.1]
map4k4 (105016331): mitogen-activated protein kinase kinase kinase kinase 4 isoform X12 [K04407; EC 2.7.11.1]
si:zfos-2326c3.2 (105027314): mitogen-activated protein kinase kinase kinase kinase 4 isoform X1 [K04407; EC 2.7.11.1]
pak1 (105010576): serine/threonine-protein kinase PAK 1 [K04409; EC 2.7.11.1]
pak2b (105011658): serine/threonine-protein kinase PAK 2 isoform X1 [K04410; EC 2.7.11.1]
105019806: serine/threonine-protein kinase PAK 2 [K04410; EC 2.7.11.1]
105010087: serine/threonine-protein kinase 4 isoform X1 [K04411]
stk3 (105027710): serine/threonine-protein kinase 3 isoform X1 [K04412]
map4k2 (105020711): mitogen-activated protein kinase kinase kinase kinase 2 isoform X1 [K04414; EC 2.7.11.1]
map4k6 (105024640): mitogen-activated protein kinase kinase kinase kinase 2 isoform X1 [K04414; EC 2.7.11.1]
map3k8 (105019416): mitogen-activated protein kinase kinase kinase 8 isoform X1 [K04415; EC 2.7.11.25]
map3k1 (105021721): mitogen-activated protein kinase kinase kinase 1 isoform X1 [K04416; EC 2.7.11.25]
map3k11 (105020697): mitogen-activated protein kinase kinase kinase 11 [K04419; EC 2.7.11.25]
map3k2 (105019952): mitogen-activated protein kinase kinase kinase 2 isoform X1 [K04420; EC 2.7.11.25]
map3k3 (105012974): mitogen-activated protein kinase kinase kinase 3 isoform X1 [K04421; EC 2.7.11.25]
map3k22 (105007693): mitogen-activated protein kinase kinase kinase 3 isoform X1 [K04421; EC 2.7.11.25]
map3k9 (105015920): mitogen-activated protein kinase kinase kinase 9 [K04417; EC 2.7.11.25]
map3k10 (105011943): mitogen-activated protein kinase kinase kinase 10 isoform X1 [K04418; EC 2.7.11.25]
map3k21 (105021218): mitogen-activated protein kinase kinase kinase 21 isoform X1 [K17534; EC 2.7.11.25]
105030567: mitogen-activated protein kinase kinase kinase 12 isoform X2 [K04423; EC 2.7.11.25]
map3k12 (105026325): mitogen-activated protein kinase kinase kinase 12 isoform X1 [K04423; EC 2.7.11.25]
map3k13 (105006267): mitogen-activated protein kinase kinase kinase 13 [K04422; EC 2.7.11.25]
105007215: mitogen-activated protein kinase kinase kinase 20-like [K04424; EC 2.7.11.25]
map3k20a (105016206): mitogen-activated protein kinase kinase kinase 20 isoform X2 [K04424; EC 2.7.11.25]
si:ch211-1i11.3 (105019305): mitogen-activated protein kinase kinase kinase 5 isoform X1 [K04426; EC 2.7.11.25]
map3k5 (105017906): mitogen-activated protein kinase kinase kinase 5 isoform X1 [K04426; EC 2.7.11.25]
map3k7 (105017873): mitogen-activated protein kinase kinase kinase 7 isoform X1 [K04427; EC 2.7.11.25]
105015746: mitogen-activated protein kinase kinase kinase 7 [K04427; EC 2.7.11.25]
map3k4 (105008100): mitogen-activated protein kinase kinase kinase 4 isoform X3 [K04428; EC 2.7.11.25]
taok3a (105005890): serine/threonine-protein kinase TAO3 [K04429; EC 2.7.11.1]
taok1a (105023190): serine/threonine-protein kinase TAO1 isoform X2 [K04429; EC 2.7.11.1]
taok2b (105024368): serine/threonine-protein kinase TAO2 isoform X1 [K04429; EC 2.7.11.1]
taok2a (105028334): serine/threonine-protein kinase TAO2 isoform X1 [K04429; EC 2.7.11.1]
taok1b (105031161): serine/threonine-protein kinase TAO1 [K04429; EC 2.7.11.1]
taok3b (105014913): serine/threonine-protein kinase TAO3-like [K04429; EC 2.7.11.1]
map2k4b (105023011): dual specificity mitogen-activated protein kinase kinase 4 isoform X1 [K04430; EC 2.7.12.2]
map2k4a (105022938): dual specificity mitogen-activated protein kinase kinase 4 isoform X2 [K04430; EC 2.7.12.2]
map2k7 (105021508): dual specificity mitogen-activated protein kinase kinase 7 isoform X1 [K04431; EC 2.7.12.2]
map2k6 (105027407): dual specificity mitogen-activated protein kinase kinase 6 isoform X1 [K04433; EC 2.7.12.2]
105031287: dual specificity mitogen-activated protein kinase kinase 6 [K04433; EC 2.7.12.2]
mapk8ip1a (105018289): C-Jun-amino-terminal kinase-interacting protein 1 [K04434]
mapk8ip2 (105022191): C-Jun-amino-terminal kinase-interacting protein 2 isoform X5 [K04435]
mapk8ip3 (105012833): C-Jun-amino-terminal kinase-interacting protein 3 isoform X1 [K04436]
flna (105013504): filamin-A isoform X2 [K04437]
105005921: C-crk adapter molecule crk [K04438]
crkl (105015072): crk-like protein [K04438]
crk (105024111): C-crk adapter molecule crk [K04438]
arrb2b (105027656): beta-arrestin-2 isoform X1 [K04439]
arrb1 (105027032): beta-arrestin-1 [K04439]
105023937: arrestin red cell isoform X1 [K04439]
mapk8b (105006595): mitogen-activated protein kinase 8 isoform X1 [K04440; EC 2.7.11.24]
mapk10 (105031053): mitogen-activated protein kinase 10 isoform X1 [K04440; EC 2.7.11.24]
105024911: mitogen-activated protein kinase 9-like isoform X1 [K04440; EC 2.7.11.24]
105025816: mitogen-activated protein kinase 9 isoform X1 [K04440; EC 2.7.11.24]
mapk8a (105027233): mitogen-activated protein kinase 8 isoform X2 [K04440; EC 2.7.11.24]
mapk14b (105007426): mitogen-activated protein kinase 14A isoform X1 [K04441; EC 2.7.11.24]
mapk14a (105023895): mitogen-activated protein kinase 14A isoform X1 [K04441; EC 2.7.11.24]
mapk12a (105018147): mitogen-activated protein kinase 12 isoform X1 [K04441; EC 2.7.11.24]
mapk12b (105020225): mitogen-activated protein kinase 12 [K04441; EC 2.7.11.24]
mapk11 (105020226): mitogen-activated protein kinase 11 [K04441; EC 2.7.11.24]
mapk13 (105013860): mitogen-activated protein kinase 13 [K04441; EC 2.7.11.24]
zgc:171775 (105023872): mitogen-activated protein kinase 12 [K04441; EC 2.7.11.24]
mapkapk5 (105014602): MAP kinase-activated protein kinase 5 isoform X1 [K04442; EC 2.7.11.1]
mapkapk2a (105013205): MAP kinase-activated protein kinase 2 isoform X1 [K04443; EC 2.7.11.1]
105017185: MAP kinase-activated protein kinase 2 [K04444; EC 2.7.11.1]
mapkapk3 (105017320): MAP kinase-activated protein kinase 2 [K04444; EC 2.7.11.1]
rps6ka5 (105026862): ribosomal protein S6 kinase alpha-5 isoform X1 [K04445; EC 2.7.11.1]
rps6ka4 (105010921): ribosomal protein S6 kinase alpha-4 [K16510; EC 2.7.11.1]
cdc25b (105015857): M-phase inducer phosphatase 2 [K05866; EC 3.1.3.48]
105028214: nuclear factor of activated T-cells, cytoplasmic 1 [K04446]
105031624: nuclear factor of activated T-cells, cytoplasmic 1 isoform X1 [K04446]
nfatc3b (105018090): nuclear factor of activated T-cells, cytoplasmic 3 isoform X1 [K17333]
nfatc3a (105022674): nuclear factor of activated T-cells, cytoplasmic 3 [K17333]
jun (105011734): transcription factor AP-1 [K04448]
jun (105022094): transcription factor AP-1 [K04448]
june (105020506): transcription factor AP-1 [K04448]
jund (105026205): transcription factor jun-D [K04449]
atf2 (105016218): cyclic AMP-dependent transcription factor ATF-2 [K04450]
tp53 (105008589): cellular tumor antigen p53-like isoform X1 [K04451]
105020676: cellular tumor antigen p53 [K04451]
ddit3 (105028306): DNA damage-inducible transcript 3 protein [K04452]
max (105024334): protein max [K04453]
105015679: protein max isoform X5 [K04453]
mef2cb (105014655): myocyte-specific enhancer factor 2C isoform X1 [K04454]
mef2ca (105015210): myocyte-specific enhancer factor 2C [K04454]
105014911: heat shock protein beta-1 [K04455]
hspb1 (105027776): heat shock protein beta-1 [K04455]
akt2 (105023568): RAC-beta serine/threonine-protein kinase isoform X1 [K04456; EC 2.7.11.1]
105017614: RAC-alpha serine/threonine-protein kinase isoform X1 [K04456; EC 2.7.11.1]
akt1 (105015651): RAC-alpha serine/threonine-protein kinase [K04456; EC 2.7.11.1]
105024916: RAC-beta serine/threonine-protein kinase [K04456; EC 2.7.11.1]
akt3a (105021234): RAC-gamma serine/threonine-protein kinase isoform X1 [K04456; EC 2.7.11.1]
akt3b (105021541): RAC-gamma serine/threonine-protein kinase [K04456; EC 2.7.11.1]
ppm1na (105012088): protein phosphatase 1A [K04457; EC 3.1.3.16]
105017648: protein phosphatase 1A [K04457; EC 3.1.3.16]
ppm1nb (105026983): protein phosphatase 1A isoform X1 [K04457; EC 3.1.3.16]
ppm1aa (105015567): protein phosphatase 1A isoform X2 [K04457; EC 3.1.3.16]
ptprr (105023110): receptor-type tyrosine-protein phosphatase R isoform X1 [K04458; EC 3.1.3.48]
ptpn5 (105007395): tyrosine-protein phosphatase non-receptor type 5 [K18018; EC 3.1.3.48]
ptpn7 (105027769): tyrosine-protein phosphatase non-receptor type 7 [K18019; EC 3.1.3.48]
dusp1 (105026777): dual specificity protein phosphatase 1 [K21278; EC 3.1.3.16, 3.1.3.48]
dusp5 (105012120): dual specificity protein phosphatase 5 [K04459; EC 3.1.3.16, 3.1.3.48]
dusp8a (105007393): dual specificity protein phosphatase 8 isoform X1 [K04459; EC 3.1.3.16, 3.1.3.48]
105013553: dual specificity protein phosphatase 7 [K04459; EC 3.1.3.16, 3.1.3.48]
dusp4 (105014742): dual specificity protein phosphatase 4 [K04459; EC 3.1.3.16, 3.1.3.48]
si:ch211-195b15.8 (105029097): uncharacterized protein LOC105029097 [K04459; EC 3.1.3.16, 3.1.3.48]
105029132: dual specificity protein phosphatase 7 [K04459; EC 3.1.3.16, 3.1.3.48]
dusp16 (105026527): dual specificity protein phosphatase 16 [K04459; EC 3.1.3.16, 3.1.3.48]
dusp6 (105018300): dual specificity protein phosphatase 6 [K21946; EC 3.1.3.16, 3.1.3.48]
dusp10 (105015321): dual specificity protein phosphatase 10 [K20216; EC 3.1.3.16, 3.1.3.48]
dusp3a (105007528): dual specificity protein phosphatase 3 [K17614; EC 3.1.3.16, 3.1.3.48]
105028432: dual specificity protein phosphatase 3 [K17614; EC 3.1.3.16, 3.1.3.48]
ppp5c (105027029): serine/threonine-protein phosphatase 5 [K04460; EC 3.1.3.16]
ppm1bb (105006041): protein phosphatase 1B isoform X1 [K04461; EC 3.1.3.16]
ppm1ba (105021243): protein phosphatase 1B isoform X1 [K04461; EC 3.1.3.16]
105029202: heat shock 70 kDa protein [K03283]
hsc70 (105019107): heat shock cognate 71 kDa protein [K03283]
106024497: heat shock 70 kDa protein-like [K03283]
105012826: heat shock 70 kDa protein [K03283]
hspa8b (105023216): heat shock cognate 70 kDa protein [K03283]
105006577: heat shock cognate 70 kDa protein-like [K03283]
114840508: heat shock 70 kDa protein-like [K03283]
114828708: heat shock 70 kDa protein-like [K03283]
hspa8 (105028966): heat shock cognate 70 kDa protein [K03283]
mecom (105024028): histone-lysine N-methyltransferase MECOM isoform X1 [K04462; EC 2.1.1.367]
map2k5 (105013604): dual specificity mitogen-activated protein kinase kinase 5 isoform X1 [K04463; EC 2.7.12.2]
mapk7 (105007802): mitogen-activated protein kinase 7 [K04464; EC 2.7.11.24]
nr4a1 (105022309): probable nuclear hormone receptor HR38 isoform X4 [K04465]
105017087: nuclear receptor subfamily 4 group A member 1 isoform X1 [K04465]
map3k14a (105013210): mitogen-activated protein kinase kinase kinase 14 isoform X1 [K04466; EC 2.7.11.25]
map3k14b (105007974): mitogen-activated protein kinase kinase kinase 14 isoform X2 [K04466; EC 2.7.11.25]
chuk (105006906): inhibitor of nuclear factor kappa-B kinase subunit alpha [K04467; EC 2.7.11.10]
105010696: inhibitor of nuclear factor kappa-B kinase subunit alpha [K04467; EC 2.7.11.10]
ikbkb (105014298): inhibitor of nuclear factor kappa-B kinase subunit beta [K07209; EC 2.7.11.10]
ikbkg (105030753): NF-kappa-B essential modulator [K07210]
nlk1 (105008258): serine/threonine-protein kinase NLK2 [K04468; EC 2.7.11.24]
nlk2 (105014125): serine/threonine-protein kinase NLK isoform X1 [K04468; EC 2.7.11.24]
nfkb1 (105029910): nuclear factor NF-kappa-B p105 subunit isoform X1 [K02580]
nfkb2 (105010701): nuclear factor NF-kappa-B p100 subunit isoform X1 [K04469]
rela (105020694): putative transcription factor p65 homolog [K04735]
relb (105012012): transcription factor RelB isoform X1 [K09253]

## Compounds on the reference map, across all species
Calcium cation; Diacylglycerol; Lipopolysaccharide; 3',5'-Cyclic AMP; D-myo-Inositol 1,4,5-trisphosphate

Name of this pathway: MAPK signaling pathway - Esox lucius (northern pike)
KEGG pathway els04010

## Related pathways
Phosphatidylinositol signaling system; Cell cycle; p53 signaling pathway; Apoptosis; Wnt signaling pathway
